EMBL GEMs Anaerobacillus arseniciselenatis DSM 15340: Citric Acid Cycle
Organism: Anaerobacillus arseniciselenatis DSM 15340
8 reactions and 16 genes.
The model file names no subsystems; reactions are grouped by the subsystem or pathway that their identifiers have in BiGG, VMH, KEGG or MetaCyc, so a group may be only a fragment of its pathway.

reaction | equation | compartment | EC | gene rule | PMID
FUM: Fumarase | Fumarate + H2O <-> L-Malate | cytosol | 4.2.1.2 | WP_071311665.1 or WP_071312803.1 or (WP_071312794.1 and WP_071312795.1) | -
MDH: Malate dehydrogenase | L-Malate + NAD+ <-> H+ + NADH + Oxaloacetate | cytosol | 1.1.1.37 | WP_071313749.1 | -
CS: Citrate synthase | Acetyl-CoA + H2O + Oxaloacetate -> Citrate + CoA + H+ | cytosol | 2.3.3.3 | WP_071313747.1 | -
ACONT: Aconitase | Citrate <-> Isocitrate | cytosol | 4.2.1.3 | WP_071313048.1 | -
ICDHyr: Isocitrate dehydrogenase (NADP) | Isocitrate + NADP+ <-> 2-Oxoglutarate + CO2 + NADPH | cytosol | 1.1.1.42 | WP_071313748.1 | -
AKGDH: 2-Oxogluterate dehydrogenase | 2-Oxoglutarate + CoA + NAD+ -> CO2 + NADH + Succinyl-CoA | cytosol | 2.3.1.61 | WP_071312819.1 and WP_071312820.1 and WP_071314135.1 | -
SUCOAS: Succinyl-CoA synthetase (ADP-forming) | ATP + CoA + Succinate <-> ADP + Phosphate + Succinyl-CoA | cytosol | 6.2.1.5 | WP_071314278.1 and WP_071314279.1 | -
SUCD1: Succinate dehydrogenase | FADH2 + Fumarate -> FAD + Succinate | cytosol | 1.3.5.1 | WP_071314095.1 and WP_071314096.1 and WP_071314097.1 | -

Genes: WP_071313048.1, WP_071312819.1, WP_071312820.1, WP_071314135.1, WP_071313747.1, WP_071311665.1, WP_071312803.1, WP_071312794.1, WP_071312795.1, WP_071313748.1, WP_071313749.1, WP_071314095.1, WP_071314096.1, WP_071314097.1, WP_071314278.1, WP_071314279.1